A KEGG organism pathway
Organism: Actinokineospora sp. UTMC 2448 (Prokaryotes > Bacteria > Actinomycetota > Actinokineospora)
Derived from the reference map by orthology, which does not show that the pathway is active here.

[Genes]
- pcrA (Actkin_00910): ATP-dependent DNA helicase PcrA [K03657; EC 5.6.2.4]
- uvrD2_1 (Actkin_00972): ATP-dependent DNA helicase UvrD2 [K03657; EC 5.6.2.4]
- uvrD1_2 (Actkin_05830): ATP-dependent DNA helicase UvrD1 [K03657; EC 5.6.2.4]
- xseA (Actkin_00745): Exodeoxyribonuclease 7 large subunit [K03601; EC 3.1.11.6]
- xseB (Actkin_00747): Exodeoxyribonuclease 7 small subunit [K03602; EC 3.1.11.6]
- ssb_1 (Actkin_04339): Helix-destabilizing protein [K03111]
- ssb_2 (Actkin_06440): Helix-destabilizing protein [K03111]
- dnaE (Actkin_04666): DNA polymerase III subunit alpha [K02337; EC 2.7.7.7]
- dnaN_1 (Actkin_00003): DNA polymerase III subunit beta [K02338; EC 2.7.7.7]
- dnaN_2 (Actkin_00271): DNA polymerase III subunit beta [K02338; EC 2.7.7.7]
- dnaX_1 (Actkin_00232): DNA polymerase III subunit gamma/tau [K02343; EC 2.7.7.7]
- Actkin_01398: DNA polymerase III subunit delta [K02340; EC 2.7.7.7]
- dnaX_2 (Actkin_00309): DNA polymerase III subunit gamma/tau [K02341; EC 2.7.7.7]
- polC_1 (Actkin_01577): DNA polymerase III PolC-type [K02342; EC 2.7.7.7]
- ligA_1 (Actkin_03491): DNA ligase [K01972; EC 6.5.1.2]
- ligA_2 (Actkin_05005): DNA ligase [K01972; EC 6.5.1.2]

The pathway described above: Mismatch repair - Actinokineospora sp. UTMC 2448
KEGG pathway actu03430
Class: Genetic Information Processing > Replication and repair
